Threonine biosynthesis in Methanothermococcus okinawensis IH1

Genome GCF_000179575.2 (Euryarchaeota); 2 of 3 orthologous groups present.

- ThrB, Homoserine kinase (COG0083; EC 2.7.1.39): METOK_RS01955 (WP_013866562.1, 307 aa)
- ThrC, Threonine synthase (COG0498; EC 4.2.3.1): METOK_RS00600 (WP_013866304.1, 405 aa)
Not found in this genome: SrkA (COG2334)
